DTDP-L-rhamnose biosynthesis in Streptomyces glebosus

Class: Carbohydrate biosynthesis. Proteins placed by automatic annotation (unreviewed entries).

Other members. Genes: rfbD (Sgleb_18500, A0A640SQR7)
